Pathway: Cyanoamino acid metabolism - Sulfurospirillum barnesii
KEGG pathway sba00460
Organism: Sulfurospirillum barnesii (Prokaryotes > Bacteria > Campylobacterota > Sulfurospirillum)
Projected from a reference pathway through KEGG orthologs, so not all of it need apply to this organism.
Class: Metabolism > Metabolism of other amino acids

Reactions:
alpha-Aminopropiononitrile => Alanine. alpha-Aminopropiononitrile + 2 H2O <=> Alanine + Ammonia (R03542, EC 3.5.5.1). Catalysed by nitrilase: Sulba_0544.
gamma-Amino-gamma-cyanobutanoate => Glutamate. gamma-Amino-gamma-cyanobutanoate + 2 H2O <=> Glutamate + Ammonia (R01887, EC 3.5.5.1). Catalysed by nitrilase: Sulba_0544.
L-Asparagine => L-Aspartate. L-Asparagine + H2O <=> L-Aspartate + Ammonia (R00485, EC 3.5.1.1). Catalysed by L-asparaginase: Sulba_2186.
Glycine <=> L-Serine. 5,10-Methylenetetrahydrofolate + Glycine + H2O <=> Tetrahydrofolate + L-Serine (R00945, EC 2.1.2.1). Catalysed by glycine hydroxymethyltransferase: Sulba_0633.

Other genes on the map:
Sulba_0486: L-asparaginase/GlutRNAGln amidotransferase subunit
